One subsystem of AGORA2 Paenibacillus graminis RSA19, a genome-scale metabolic model of Paenibacillus graminis RSA19, version 2.01: 96 reactions and 39 genes (part 1 of 2).
Reactions are grouped by the subsystem they have in other AGORA2 strains.

- H+ + Malonyl-[acyl-carrier protein] + Octanoyl-ACP (n-C8:0ACP) => 3-Oxodecanoyl-[acyl-carrier protein] + acyl carrier protein + CO2 in the cytoplasm. 3-oxoacyl-[acyl-carrier-protein] synthase (n-C10:0) (EC 2.3.1.41), encoded by (Paenibacillus_graminis_RSA19.RAST.CDS.373 or Paenibacillus_graminis_RSA19.RAST.CDS.4071 or Paenibacillus_graminis_RSA19.RAST.CDS.7172) and (Paenibacillus_graminis_RSA19.RAST.CDS.369 or Paenibacillus_graminis_RSA19.RAST.CDS.1375).
- 3-Oxodecanoyl-[acyl-carrier protein] + H+ + NADPH <=> (R)-3-Hydroxydecanoyl-[acyl-carrier protein] + NADP+ in the cytoplasm. 3-oxoacyl-[acyl-carrier-protein] reductase (n-C10:0) (EC 1.1.1.100), encoded by Paenibacillus_graminis_RSA19.RAST.CDS.3785 or Paenibacillus_graminis_RSA19.RAST.CDS.6226 or Paenibacillus_graminis_RSA19.RAST.CDS.618 or Paenibacillus_graminis_RSA19.RAST.CDS.1262 or Paenibacillus_graminis_RSA19.RAST.CDS.3250 or Paenibacillus_graminis_RSA19.RAST.CDS.371 or Paenibacillus_graminis_RSA19.RAST.CDS.3171 or Paenibacillus_graminis_RSA19.RAST.CDS.188 or Paenibacillus_graminis_RSA19.RAST.CDS.3457 or Paenibacillus_graminis_RSA19.RAST.CDS.1299 or Paenibacillus_graminis_RSA19.RAST.CDS.6705 or Paenibacillus_graminis_RSA19.RAST.CDS.7179 or Paenibacillus_graminis_RSA19.RAST.CDS.596 or Paenibacillus_graminis_RSA19.RAST.CDS.915 or Paenibacillus_graminis_RSA19.RAST.CDS.4046 or Paenibacillus_graminis_RSA19.RAST.CDS.4128 or Paenibacillus_graminis_RSA19.RAST.CDS.3405 or Paenibacillus_graminis_RSA19.RAST.CDS.4579 or Paenibacillus_graminis_RSA19.RAST.CDS.2573 or Paenibacillus_graminis_RSA19.RAST.CDS.5842 or Paenibacillus_graminis_RSA19.RAST.CDS.2823 or Paenibacillus_graminis_RSA19.RAST.CDS.6535 or Paenibacillus_graminis_RSA19.RAST.CDS.959 or Paenibacillus_graminis_RSA19.RAST.CDS.174 or Paenibacillus_graminis_RSA19.RAST.CDS.2146 or Paenibacillus_graminis_RSA19.RAST.CDS.1985 or Paenibacillus_graminis_RSA19.RAST.CDS.1017.
- 10-methyl-undecanoyl-ACP + H+ + Malonyl-[acyl-carrier protein] => 12-methyl-3-oxo-tridecanoyl-ACP + acyl carrier protein + CO2 in the cytoplasm. 10-methyl-undecanoyl-ACPmalonyl-[acyl-carrier-protein] C-acyltransferase (decarboxylating) (EC 2.3.1.41), encoded by (Paenibacillus_graminis_RSA19.RAST.CDS.369 or Paenibacillus_graminis_RSA19.RAST.CDS.1375) and (Paenibacillus_graminis_RSA19.RAST.CDS.373 or Paenibacillus_graminis_RSA19.RAST.CDS.4071 or Paenibacillus_graminis_RSA19.RAST.CDS.7172).
- 12-methyl-3-oxo-tridecanoyl-ACP + H+ + NADPH <=> 12-methyl-3-hydroxy-tridecanoyl-ACP + NADP+ in the cytoplasm. 12-methyl-3-oxo-tridecanoyl-ACPNADP+ oxidoreductase (EC 1.1.1.100), encoded by Paenibacillus_graminis_RSA19.RAST.CDS.1985 or Paenibacillus_graminis_RSA19.RAST.CDS.1017 or Paenibacillus_graminis_RSA19.RAST.CDS.959 or Paenibacillus_graminis_RSA19.RAST.CDS.174 or Paenibacillus_graminis_RSA19.RAST.CDS.6535 or Paenibacillus_graminis_RSA19.RAST.CDS.2146 or Paenibacillus_graminis_RSA19.RAST.CDS.4579 or Paenibacillus_graminis_RSA19.RAST.CDS.3405 or Paenibacillus_graminis_RSA19.RAST.CDS.2573 or Paenibacillus_graminis_RSA19.RAST.CDS.4128 or Paenibacillus_graminis_RSA19.RAST.CDS.5842 or Paenibacillus_graminis_RSA19.RAST.CDS.2823 or Paenibacillus_graminis_RSA19.RAST.CDS.915 or Paenibacillus_graminis_RSA19.RAST.CDS.4046 or Paenibacillus_graminis_RSA19.RAST.CDS.6705 or Paenibacillus_graminis_RSA19.RAST.CDS.1299 or Paenibacillus_graminis_RSA19.RAST.CDS.596 or Paenibacillus_graminis_RSA19.RAST.CDS.7179 or Paenibacillus_graminis_RSA19.RAST.CDS.188 or Paenibacillus_graminis_RSA19.RAST.CDS.3171 or Paenibacillus_graminis_RSA19.RAST.CDS.3457 or Paenibacillus_graminis_RSA19.RAST.CDS.1262 or Paenibacillus_graminis_RSA19.RAST.CDS.3250 or Paenibacillus_graminis_RSA19.RAST.CDS.371 or Paenibacillus_graminis_RSA19.RAST.CDS.3785 or Paenibacillus_graminis_RSA19.RAST.CDS.618 or Paenibacillus_graminis_RSA19.RAST.CDS.6226.
- Decanoyl-ACP (n-C10:0ACP) + H+ + Malonyl-[acyl-carrier protein] => 3-Oxododecanoyl-[acyl-carrier protein] + acyl carrier protein + CO2 in the cytoplasm. 3-oxoacyl-[acyl-carrier-protein] synthase (n-C12:0) (EC 2.3.1.41), encoded by (Paenibacillus_graminis_RSA19.RAST.CDS.369 or Paenibacillus_graminis_RSA19.RAST.CDS.1375) and (Paenibacillus_graminis_RSA19.RAST.CDS.7172 or Paenibacillus_graminis_RSA19.RAST.CDS.4071 or Paenibacillus_graminis_RSA19.RAST.CDS.373).
- 3-Oxododecanoyl-[acyl-carrier protein] + H+ + NADPH <=> (R)-3-Hydroxydodecanoyl-[acyl-carrier protein] + NADP+ in the cytoplasm. 3-oxoacyl-[acyl-carrier-protein] reductase (n-C12:0) (EC 1.1.1.100), encoded by Paenibacillus_graminis_RSA19.RAST.CDS.3457 or Paenibacillus_graminis_RSA19.RAST.CDS.3171 or Paenibacillus_graminis_RSA19.RAST.CDS.188 or Paenibacillus_graminis_RSA19.RAST.CDS.596 or Paenibacillus_graminis_RSA19.RAST.CDS.7179 or Paenibacillus_graminis_RSA19.RAST.CDS.1299 or Paenibacillus_graminis_RSA19.RAST.CDS.6705 or Paenibacillus_graminis_RSA19.RAST.CDS.618 or Paenibacillus_graminis_RSA19.RAST.CDS.6226 or Paenibacillus_graminis_RSA19.RAST.CDS.3785 or Paenibacillus_graminis_RSA19.RAST.CDS.371 or Paenibacillus_graminis_RSA19.RAST.CDS.3250 or Paenibacillus_graminis_RSA19.RAST.CDS.1262 or Paenibacillus_graminis_RSA19.RAST.CDS.2146 or Paenibacillus_graminis_RSA19.RAST.CDS.6535 or Paenibacillus_graminis_RSA19.RAST.CDS.174 or Paenibacillus_graminis_RSA19.RAST.CDS.959 or Paenibacillus_graminis_RSA19.RAST.CDS.1017 or Paenibacillus_graminis_RSA19.RAST.CDS.1985 or Paenibacillus_graminis_RSA19.RAST.CDS.4046 or Paenibacillus_graminis_RSA19.RAST.CDS.915 or Paenibacillus_graminis_RSA19.RAST.CDS.2823 or Paenibacillus_graminis_RSA19.RAST.CDS.5842 or Paenibacillus_graminis_RSA19.RAST.CDS.4128 or Paenibacillus_graminis_RSA19.RAST.CDS.3405 or Paenibacillus_graminis_RSA19.RAST.CDS.4579 or Paenibacillus_graminis_RSA19.RAST.CDS.2573.
- 12-methyl-tridecanoyl-ACP + H+ + Malonyl-[acyl-carrier protein] => 14-methyl-3-oxo-pentadecanoyl-ACP + acyl carrier protein + CO2 in the cytoplasm. 12-methyl-tridecanoyl-ACPmalonyl-[acyl-carrier-protein] C-acyltransferase (decarboxylating) (EC 2.3.1.41), encoded by (Paenibacillus_graminis_RSA19.RAST.CDS.369 or Paenibacillus_graminis_RSA19.RAST.CDS.1375) and (Paenibacillus_graminis_RSA19.RAST.CDS.373 or Paenibacillus_graminis_RSA19.RAST.CDS.4071 or Paenibacillus_graminis_RSA19.RAST.CDS.7172).
- 14-methyl-3-oxo-pentadecanoyl-ACP + H+ + NADPH <=> 14-methyl-3-hydroxy-pentadecanoyl-ACP + NADP+ in the cytoplasm. 14-methyl-3-oxo-pentadecanoyl-ACPNADP+ oxidoreductase (EC 1.1.1.100), encoded by Paenibacillus_graminis_RSA19.RAST.CDS.4128 or Paenibacillus_graminis_RSA19.RAST.CDS.4579 or Paenibacillus_graminis_RSA19.RAST.CDS.2573 or Paenibacillus_graminis_RSA19.RAST.CDS.3405 or Paenibacillus_graminis_RSA19.RAST.CDS.2823 or Paenibacillus_graminis_RSA19.RAST.CDS.5842 or Paenibacillus_graminis_RSA19.RAST.CDS.915 or Paenibacillus_graminis_RSA19.RAST.CDS.4046 or Paenibacillus_graminis_RSA19.RAST.CDS.1985 or Paenibacillus_graminis_RSA19.RAST.CDS.1017 or Paenibacillus_graminis_RSA19.RAST.CDS.6535 or Paenibacillus_graminis_RSA19.RAST.CDS.174 or Paenibacillus_graminis_RSA19.RAST.CDS.959 or Paenibacillus_graminis_RSA19.RAST.CDS.2146 or Paenibacillus_graminis_RSA19.RAST.CDS.1262 or Paenibacillus_graminis_RSA19.RAST.CDS.371 or Paenibacillus_graminis_RSA19.RAST.CDS.3250 or Paenibacillus_graminis_RSA19.RAST.CDS.3785 or Paenibacillus_graminis_RSA19.RAST.CDS.6226 or Paenibacillus_graminis_RSA19.RAST.CDS.618 or Paenibacillus_graminis_RSA19.RAST.CDS.1299 or Paenibacillus_graminis_RSA19.RAST.CDS.6705 or Paenibacillus_graminis_RSA19.RAST.CDS.596 or Paenibacillus_graminis_RSA19.RAST.CDS.7179 or Paenibacillus_graminis_RSA19.RAST.CDS.3171 or Paenibacillus_graminis_RSA19.RAST.CDS.188 or Paenibacillus_graminis_RSA19.RAST.CDS.3457.
- Dodecanoyl-ACP (n-C12:0ACP) + H+ + Malonyl-[acyl-carrier protein] => 3-Oxotetradecanoyl-[acyl-carrier protein] + acyl carrier protein + CO2 in the cytoplasm. 3-oxoacyl-[acyl-carrier-protein] synthase (n-C14:0) (EC 2.3.1.41), encoded by (Paenibacillus_graminis_RSA19.RAST.CDS.1375 or Paenibacillus_graminis_RSA19.RAST.CDS.369) and (Paenibacillus_graminis_RSA19.RAST.CDS.4071 or Paenibacillus_graminis_RSA19.RAST.CDS.373 or Paenibacillus_graminis_RSA19.RAST.CDS.7172).
- 3-Oxotetradecanoyl-[acyl-carrier protein] + H+ + NADPH <=> (R)-3-Hydroxytetradecanoyl-[acyl-carrier protein] + NADP+ in the cytoplasm. 3-oxoacyl-[acyl-carrier-protein] reductase (n-C14:0) (EC 1.1.1.100), encoded by Paenibacillus_graminis_RSA19.RAST.CDS.915 or Paenibacillus_graminis_RSA19.RAST.CDS.4046 or Paenibacillus_graminis_RSA19.RAST.CDS.4128 or Paenibacillus_graminis_RSA19.RAST.CDS.2573 or Paenibacillus_graminis_RSA19.RAST.CDS.4579 or Paenibacillus_graminis_RSA19.RAST.CDS.3405 or Paenibacillus_graminis_RSA19.RAST.CDS.2823 or Paenibacillus_graminis_RSA19.RAST.CDS.5842 or Paenibacillus_graminis_RSA19.RAST.CDS.6535 or Paenibacillus_graminis_RSA19.RAST.CDS.174 or Paenibacillus_graminis_RSA19.RAST.CDS.959 or Paenibacillus_graminis_RSA19.RAST.CDS.2146 or Paenibacillus_graminis_RSA19.RAST.CDS.1985 or Paenibacillus_graminis_RSA19.RAST.CDS.1017 or Paenibacillus_graminis_RSA19.RAST.CDS.3785 or Paenibacillus_graminis_RSA19.RAST.CDS.6226 or Paenibacillus_graminis_RSA19.RAST.CDS.618 or Paenibacillus_graminis_RSA19.RAST.CDS.1262 or Paenibacillus_graminis_RSA19.RAST.CDS.371 or Paenibacillus_graminis_RSA19.RAST.CDS.3250 or Paenibacillus_graminis_RSA19.RAST.CDS.3171 or Paenibacillus_graminis_RSA19.RAST.CDS.188 or Paenibacillus_graminis_RSA19.RAST.CDS.3457 or Paenibacillus_graminis_RSA19.RAST.CDS.1299 or Paenibacillus_graminis_RSA19.RAST.CDS.6705 or Paenibacillus_graminis_RSA19.RAST.CDS.7179 or Paenibacillus_graminis_RSA19.RAST.CDS.596.
- H+ + Malonyl-[acyl-carrier protein] + Myristoyl-ACP (n-C14:0ACP) => 3-Oxohexadecanoyl-[acyl-carrier protein] + acyl carrier protein + CO2 in the cytoplasm. 3-oxoacyl-[acyl-carrier-protein] synthase (n-C16:0) (EC 2.3.1.41), encoded by (Paenibacillus_graminis_RSA19.RAST.CDS.7172 or Paenibacillus_graminis_RSA19.RAST.CDS.373 or Paenibacillus_graminis_RSA19.RAST.CDS.4071) and (Paenibacillus_graminis_RSA19.RAST.CDS.1375 or Paenibacillus_graminis_RSA19.RAST.CDS.369).
- 3-Oxohexadecanoyl-[acyl-carrier protein] + H+ + NADPH <=> R-3-hydroxypalmitoyl-[acyl-carrier protein] + NADP+ in the cytoplasm. 3-oxoacyl-[acyl-carrier-protein] reductase (n-C16:0) (EC 1.1.1.100), encoded by Paenibacillus_graminis_RSA19.RAST.CDS.3785 or Paenibacillus_graminis_RSA19.RAST.CDS.6226 or Paenibacillus_graminis_RSA19.RAST.CDS.618 or Paenibacillus_graminis_RSA19.RAST.CDS.371 or Paenibacillus_graminis_RSA19.RAST.CDS.1262 or Paenibacillus_graminis_RSA19.RAST.CDS.3250 or Paenibacillus_graminis_RSA19.RAST.CDS.188 or Paenibacillus_graminis_RSA19.RAST.CDS.3171 or Paenibacillus_graminis_RSA19.RAST.CDS.3457 or Paenibacillus_graminis_RSA19.RAST.CDS.1299 or Paenibacillus_graminis_RSA19.RAST.CDS.6705 or Paenibacillus_graminis_RSA19.RAST.CDS.596 or Paenibacillus_graminis_RSA19.RAST.CDS.7179 or Paenibacillus_graminis_RSA19.RAST.CDS.915 or Paenibacillus_graminis_RSA19.RAST.CDS.4046 or Paenibacillus_graminis_RSA19.RAST.CDS.4128 or Paenibacillus_graminis_RSA19.RAST.CDS.2573 or Paenibacillus_graminis_RSA19.RAST.CDS.4579 or Paenibacillus_graminis_RSA19.RAST.CDS.3405 or Paenibacillus_graminis_RSA19.RAST.CDS.2823 or Paenibacillus_graminis_RSA19.RAST.CDS.5842 or Paenibacillus_graminis_RSA19.RAST.CDS.6535 or Paenibacillus_graminis_RSA19.RAST.CDS.174 or Paenibacillus_graminis_RSA19.RAST.CDS.959 or Paenibacillus_graminis_RSA19.RAST.CDS.2146 or Paenibacillus_graminis_RSA19.RAST.CDS.1985 or Paenibacillus_graminis_RSA19.RAST.CDS.1017.
- H+ + Malonyl-[acyl-carrier protein] + Palmitoyl-ACP (n-C16:0ACP) => 3-Oxooctadecanoyl-[acyl-carrier protein] + acyl carrier protein + CO2 in the cytoplasm. 3-oxoacyl-[acyl-carrier-protein] synthase (n-C18:0) (EC 2.3.1.41), encoded by (Paenibacillus_graminis_RSA19.RAST.CDS.1375 or Paenibacillus_graminis_RSA19.RAST.CDS.369) and (Paenibacillus_graminis_RSA19.RAST.CDS.7172 or Paenibacillus_graminis_RSA19.RAST.CDS.4071 or Paenibacillus_graminis_RSA19.RAST.CDS.373).
- 3-Oxooctadecanoyl-[acyl-carrier protein] + H+ + NADPH <=> (R)-3-Hydroxyoctadecanoyl-[acyl-carrier protein] + NADP+ in the cytoplasm. 3-oxoacyl-[acyl-carrier-protein] reductase (n-C18:0) (EC 1.1.1.100), encoded by Paenibacillus_graminis_RSA19.RAST.CDS.3457 or Paenibacillus_graminis_RSA19.RAST.CDS.3171 or Paenibacillus_graminis_RSA19.RAST.CDS.188 or Paenibacillus_graminis_RSA19.RAST.CDS.596 or Paenibacillus_graminis_RSA19.RAST.CDS.7179 or Paenibacillus_graminis_RSA19.RAST.CDS.1299 or Paenibacillus_graminis_RSA19.RAST.CDS.6705 or Paenibacillus_graminis_RSA19.RAST.CDS.6226 or Paenibacillus_graminis_RSA19.RAST.CDS.618 or Paenibacillus_graminis_RSA19.RAST.CDS.3785 or Paenibacillus_graminis_RSA19.RAST.CDS.3250 or Paenibacillus_graminis_RSA19.RAST.CDS.1262 or Paenibacillus_graminis_RSA19.RAST.CDS.371 or Paenibacillus_graminis_RSA19.RAST.CDS.2146 or Paenibacillus_graminis_RSA19.RAST.CDS.6535 or Paenibacillus_graminis_RSA19.RAST.CDS.959 or Paenibacillus_graminis_RSA19.RAST.CDS.174 or Paenibacillus_graminis_RSA19.RAST.CDS.1017 or Paenibacillus_graminis_RSA19.RAST.CDS.1985 or Paenibacillus_graminis_RSA19.RAST.CDS.4046 or Paenibacillus_graminis_RSA19.RAST.CDS.915 or Paenibacillus_graminis_RSA19.RAST.CDS.2823 or Paenibacillus_graminis_RSA19.RAST.CDS.5842 or Paenibacillus_graminis_RSA19.RAST.CDS.4128 or Paenibacillus_graminis_RSA19.RAST.CDS.4579 or Paenibacillus_graminis_RSA19.RAST.CDS.2573 or Paenibacillus_graminis_RSA19.RAST.CDS.3405.
- 2-methylpropionyl-ACP,isobutyryl-ACP + H+ + Malonyl-[acyl-carrier protein] => 4-methyl-3-oxo-pentanoyl-ACP + acyl carrier protein + CO2 in the cytoplasm. 2-methylpropionyl-ACPmalonyl-[acyl-carrier-protein] C-acyltransferase (decarboxylating) (EC 2.3.1.41), encoded by (Paenibacillus_graminis_RSA19.RAST.CDS.7172 or Paenibacillus_graminis_RSA19.RAST.CDS.4071 or Paenibacillus_graminis_RSA19.RAST.CDS.373) and (Paenibacillus_graminis_RSA19.RAST.CDS.369 or Paenibacillus_graminis_RSA19.RAST.CDS.1375).
- 4-methyl-3-oxo-pentanoyl-ACP + H+ + NADPH <=> 4-methyl-3-hydroxy-pentanoyl-ACP + NADP+ in the cytoplasm. 4-methyl-3-oxo-pentanoyl-ACPNADP+ oxidoreductase (EC 1.1.1.100), encoded by Paenibacillus_graminis_RSA19.RAST.CDS.371 or Paenibacillus_graminis_RSA19.RAST.CDS.1262 or Paenibacillus_graminis_RSA19.RAST.CDS.3250 or Paenibacillus_graminis_RSA19.RAST.CDS.618 or Paenibacillus_graminis_RSA19.RAST.CDS.6226 or Paenibacillus_graminis_RSA19.RAST.CDS.3785 or Paenibacillus_graminis_RSA19.RAST.CDS.7179 or Paenibacillus_graminis_RSA19.RAST.CDS.596 or Paenibacillus_graminis_RSA19.RAST.CDS.1299 or Paenibacillus_graminis_RSA19.RAST.CDS.6705 or Paenibacillus_graminis_RSA19.RAST.CDS.3457 or Paenibacillus_graminis_RSA19.RAST.CDS.3171 or Paenibacillus_graminis_RSA19.RAST.CDS.188 or Paenibacillus_graminis_RSA19.RAST.CDS.2823 or Paenibacillus_graminis_RSA19.RAST.CDS.5842 or Paenibacillus_graminis_RSA19.RAST.CDS.4128 or Paenibacillus_graminis_RSA19.RAST.CDS.2573 or Paenibacillus_graminis_RSA19.RAST.CDS.4579 or Paenibacillus_graminis_RSA19.RAST.CDS.3405 or Paenibacillus_graminis_RSA19.RAST.CDS.4046 or Paenibacillus_graminis_RSA19.RAST.CDS.915 or Paenibacillus_graminis_RSA19.RAST.CDS.1017 or Paenibacillus_graminis_RSA19.RAST.CDS.1985 or Paenibacillus_graminis_RSA19.RAST.CDS.2146 or Paenibacillus_graminis_RSA19.RAST.CDS.6535 or Paenibacillus_graminis_RSA19.RAST.CDS.959 or Paenibacillus_graminis_RSA19.RAST.CDS.174.
- 3-methylbutanoyl-ACP,isovaleryl-ACP + H+ + Malonyl-[acyl-carrier protein] => 5-methyl-3-oxo-hexanoyl-ACP + acyl carrier protein + CO2 in the cytoplasm. 3-methylbutanoyl-ACPmalonyl-[acyl-carrier-protein] C-acyltransferase (decarboxylating) (EC 2.3.1.41), encoded by (Paenibacillus_graminis_RSA19.RAST.CDS.7172 or Paenibacillus_graminis_RSA19.RAST.CDS.373 or Paenibacillus_graminis_RSA19.RAST.CDS.4071) and (Paenibacillus_graminis_RSA19.RAST.CDS.1375 or Paenibacillus_graminis_RSA19.RAST.CDS.369).
- 5-methyl-3-oxo-hexanoyl-ACP + H+ + NADPH <=> 5-methyl-3-hydroxy-hexanoyl-ACP + NADP+ in the cytoplasm. 5-methyl-3-oxo-hexanoyl-ACPNADP+ oxidoreductase (EC 1.1.1.100), encoded by Paenibacillus_graminis_RSA19.RAST.CDS.1985 or Paenibacillus_graminis_RSA19.RAST.CDS.1017 or Paenibacillus_graminis_RSA19.RAST.CDS.174 or Paenibacillus_graminis_RSA19.RAST.CDS.959 or Paenibacillus_graminis_RSA19.RAST.CDS.6535 or Paenibacillus_graminis_RSA19.RAST.CDS.2146 or Paenibacillus_graminis_RSA19.RAST.CDS.3405 or Paenibacillus_graminis_RSA19.RAST.CDS.4579 or Paenibacillus_graminis_RSA19.RAST.CDS.2573 or Paenibacillus_graminis_RSA19.RAST.CDS.4128 or Paenibacillus_graminis_RSA19.RAST.CDS.2823 or Paenibacillus_graminis_RSA19.RAST.CDS.5842 or Paenibacillus_graminis_RSA19.RAST.CDS.915 or Paenibacillus_graminis_RSA19.RAST.CDS.4046 or Paenibacillus_graminis_RSA19.RAST.CDS.6705 or Paenibacillus_graminis_RSA19.RAST.CDS.1299 or Paenibacillus_graminis_RSA19.RAST.CDS.596 or Paenibacillus_graminis_RSA19.RAST.CDS.7179 or Paenibacillus_graminis_RSA19.RAST.CDS.3171 or Paenibacillus_graminis_RSA19.RAST.CDS.188 or Paenibacillus_graminis_RSA19.RAST.CDS.3457 or Paenibacillus_graminis_RSA19.RAST.CDS.3250 or Paenibacillus_graminis_RSA19.RAST.CDS.1262 or Paenibacillus_graminis_RSA19.RAST.CDS.371 or Paenibacillus_graminis_RSA19.RAST.CDS.3785 or Paenibacillus_graminis_RSA19.RAST.CDS.618 or Paenibacillus_graminis_RSA19.RAST.CDS.6226.
- 5-methyl-3-hydroxy-hexanoyl-ACP => 5-methyl-trans-hex-2-enoyl-ACP + H2O in the cytoplasm. 5-methyl-3-hydroxy-hexanoyl-ACP hydro-lyase (EC 4.2.1.59), no gene assigned.
- 5-methyl-trans-hex-2-enoyl-ACP + H+ + NADPH => 5-methyl-hexanoyl-ACP + NADP+ in the cytoplasm. 5mthex2eACP[c][e]:nad[c]P+ oxidoreductase (A-specific) (EC 1.3.1.10), no gene assigned.
- 5-methyl-hexanoyl-ACP + H+ + Malonyl-[acyl-carrier protein] => 7-methyl-3-oxo-octanoyl-ACP + acyl carrier protein + CO2 in the cytoplasm. 5-methyl-hexanoyl-ACPmalonyl-[acyl-carrier-protein] C-acyltransferase (decarboxylating) (EC 2.3.1.41), encoded by (Paenibacillus_graminis_RSA19.RAST.CDS.369 or Paenibacillus_graminis_RSA19.RAST.CDS.1375) and (Paenibacillus_graminis_RSA19.RAST.CDS.4071 or Paenibacillus_graminis_RSA19.RAST.CDS.373 or Paenibacillus_graminis_RSA19.RAST.CDS.7172).
- 7-methyl-3-oxo-octanoyl-ACP + H+ + NADPH <=> 7-methyl-3-hydroxy-octanoyl-ACP + NADP+ in the cytoplasm. 7-methyl-3-oxo-octanoyl-ACPNADP+ oxidoreductase (EC 1.1.1.100), encoded by Paenibacillus_graminis_RSA19.RAST.CDS.371 or Paenibacillus_graminis_RSA19.RAST.CDS.1262 or Paenibacillus_graminis_RSA19.RAST.CDS.3250 or Paenibacillus_graminis_RSA19.RAST.CDS.3785 or Paenibacillus_graminis_RSA19.RAST.CDS.6226 or Paenibacillus_graminis_RSA19.RAST.CDS.618 or Paenibacillus_graminis_RSA19.RAST.CDS.1299 or Paenibacillus_graminis_RSA19.RAST.CDS.6705 or Paenibacillus_graminis_RSA19.RAST.CDS.7179 or Paenibacillus_graminis_RSA19.RAST.CDS.596 or Paenibacillus_graminis_RSA19.RAST.CDS.3171 or Paenibacillus_graminis_RSA19.RAST.CDS.188 or Paenibacillus_graminis_RSA19.RAST.CDS.3457 or Paenibacillus_graminis_RSA19.RAST.CDS.4128 or Paenibacillus_graminis_RSA19.RAST.CDS.3405 or Paenibacillus_graminis_RSA19.RAST.CDS.4579 or Paenibacillus_graminis_RSA19.RAST.CDS.2573 or Paenibacillus_graminis_RSA19.RAST.CDS.2823 or Paenibacillus_graminis_RSA19.RAST.CDS.5842 or Paenibacillus_graminis_RSA19.RAST.CDS.915 or Paenibacillus_graminis_RSA19.RAST.CDS.4046 or Paenibacillus_graminis_RSA19.RAST.CDS.1985 or Paenibacillus_graminis_RSA19.RAST.CDS.1017 or Paenibacillus_graminis_RSA19.RAST.CDS.6535 or Paenibacillus_graminis_RSA19.RAST.CDS.174 or Paenibacillus_graminis_RSA19.RAST.CDS.959 or Paenibacillus_graminis_RSA19.RAST.CDS.2146.
- 7-methyl-3-hydroxy-octanoyl-ACP => 7-methyl-trans-oct-2-enoyl-ACP + H2O in the cytoplasm. 7-methyl-3-hydroxy-octanoyl-ACP hydro-lyase (EC 4.2.1.59), no gene assigned.
- 7-methyl-trans-oct-2-enoyl-ACP + H+ + NADPH => 7-methyl-octanoyl-ACP + NADP+ in the cytoplasm. 7mtoct2eACP[c][e]:nad[c]P+ oxidoreductase (A-specific) (EC 1.3.1.10), no gene assigned.
- 7-methyl-octanoyl-ACP + H+ + Malonyl-[acyl-carrier protein] => 9-methyl-3-oxo-decanoyl-ACP + acyl carrier protein + CO2 in the cytoplasm. 7-methyl-octanoyl-ACPmalonyl-[acyl-carrier-protein] C-acyltransferase (decarboxylating) (EC 2.3.1.41), encoded by (Paenibacillus_graminis_RSA19.RAST.CDS.1375 or Paenibacillus_graminis_RSA19.RAST.CDS.369) and (Paenibacillus_graminis_RSA19.RAST.CDS.4071 or Paenibacillus_graminis_RSA19.RAST.CDS.373 or Paenibacillus_graminis_RSA19.RAST.CDS.7172).
- 9-methyl-3-oxo-decanoyl-ACP + H+ + NADPH <=> 9-methyl-3-hydroxy-decanoyl-ACP + NADP+ in the cytoplasm. 9-methyl-3-oxo-decanoyl-ACPNADP+ oxidoreductase (EC 1.1.1.100), encoded by Paenibacillus_graminis_RSA19.RAST.CDS.1985 or Paenibacillus_graminis_RSA19.RAST.CDS.1017 or Paenibacillus_graminis_RSA19.RAST.CDS.6535 or Paenibacillus_graminis_RSA19.RAST.CDS.959 or Paenibacillus_graminis_RSA19.RAST.CDS.174 or Paenibacillus_graminis_RSA19.RAST.CDS.2146 or Paenibacillus_graminis_RSA19.RAST.CDS.4128 or Paenibacillus_graminis_RSA19.RAST.CDS.4579 or Paenibacillus_graminis_RSA19.RAST.CDS.3405 or Paenibacillus_graminis_RSA19.RAST.CDS.2573 or Paenibacillus_graminis_RSA19.RAST.CDS.2823 or Paenibacillus_graminis_RSA19.RAST.CDS.5842 or Paenibacillus_graminis_RSA19.RAST.CDS.915 or Paenibacillus_graminis_RSA19.RAST.CDS.4046 or Paenibacillus_graminis_RSA19.RAST.CDS.1299 or Paenibacillus_graminis_RSA19.RAST.CDS.6705 or Paenibacillus_graminis_RSA19.RAST.CDS.596 or Paenibacillus_graminis_RSA19.RAST.CDS.7179 or Paenibacillus_graminis_RSA19.RAST.CDS.3171 or Paenibacillus_graminis_RSA19.RAST.CDS.188 or Paenibacillus_graminis_RSA19.RAST.CDS.3457 or Paenibacillus_graminis_RSA19.RAST.CDS.371 or Paenibacillus_graminis_RSA19.RAST.CDS.1262 or Paenibacillus_graminis_RSA19.RAST.CDS.3250 or Paenibacillus_graminis_RSA19.RAST.CDS.3785 or Paenibacillus_graminis_RSA19.RAST.CDS.618 or Paenibacillus_graminis_RSA19.RAST.CDS.6226.
- 9-methyl-3-hydroxy-decanoyl-ACP => 9-methyl-trans-dec-2-enoyl-ACP + H2O in the cytoplasm. 9-methyl-3-hydroxy-decanoyl-ACP hydro-lyase (EC 4.2.1.59), no gene assigned.
- 9-methyl-trans-dec-2-enoyl-ACP + H+ + NADPH => 9-methyl-decanoyl-ACP + NADP+ in the cytoplasm. 9mtdec2eACP[c][e]:nad[c]P+ oxidoreductase (A-specific (EC 1.3.1.10), no gene assigned.
- 9-methyl-decanoyl-ACP + H+ + Malonyl-[acyl-carrier protein] => 11-methyl-3-oxo-dodecanoyl-ACP + acyl carrier protein + CO2 in the cytoplasm. 9-methyl-decanoyl-ACPmalonyl-[acyl-carrier-protein] C-acyltransferase (decarboxylating) (EC 2.3.1.41), encoded by (Paenibacillus_graminis_RSA19.RAST.CDS.1375 or Paenibacillus_graminis_RSA19.RAST.CDS.369) and (Paenibacillus_graminis_RSA19.RAST.CDS.373 or Paenibacillus_graminis_RSA19.RAST.CDS.4071 or Paenibacillus_graminis_RSA19.RAST.CDS.7172).
- 11-methyl-3-oxo-dodecanoyl-ACP + H+ + NADPH <=> 11-methyl-3-hydroxy-dodecanoyl-ACP + NADP+ in the cytoplasm. 11-methyl-3-oxo-dodecanoyl-ACPNADP+ oxidoreductase (EC 1.1.1.100), encoded by Paenibacillus_graminis_RSA19.RAST.CDS.2146 or Paenibacillus_graminis_RSA19.RAST.CDS.6535 or Paenibacillus_graminis_RSA19.RAST.CDS.959 or Paenibacillus_graminis_RSA19.RAST.CDS.174 or Paenibacillus_graminis_RSA19.RAST.CDS.1017 or Paenibacillus_graminis_RSA19.RAST.CDS.1985 or Paenibacillus_graminis_RSA19.RAST.CDS.4046 or Paenibacillus_graminis_RSA19.RAST.CDS.915 or Paenibacillus_graminis_RSA19.RAST.CDS.5842 or Paenibacillus_graminis_RSA19.RAST.CDS.2823 or Paenibacillus_graminis_RSA19.RAST.CDS.4128 or Paenibacillus_graminis_RSA19.RAST.CDS.4579 or Paenibacillus_graminis_RSA19.RAST.CDS.3405 or Paenibacillus_graminis_RSA19.RAST.CDS.2573 or Paenibacillus_graminis_RSA19.RAST.CDS.3457 or Paenibacillus_graminis_RSA19.RAST.CDS.188 or Paenibacillus_graminis_RSA19.RAST.CDS.3171 or Paenibacillus_graminis_RSA19.RAST.CDS.7179 or Paenibacillus_graminis_RSA19.RAST.CDS.596 or Paenibacillus_graminis_RSA19.RAST.CDS.1299 or Paenibacillus_graminis_RSA19.RAST.CDS.6705 or Paenibacillus_graminis_RSA19.RAST.CDS.618 or Paenibacillus_graminis_RSA19.RAST.CDS.6226 or Paenibacillus_graminis_RSA19.RAST.CDS.3785 or Paenibacillus_graminis_RSA19.RAST.CDS.371 or Paenibacillus_graminis_RSA19.RAST.CDS.1262 or Paenibacillus_graminis_RSA19.RAST.CDS.3250.
- 11-methyl-3-hydroxy-dodecanoyl-ACP => 11-methyl-trans-dodec-2-enoyl-ACP + H2O in the cytoplasm. 11-methyl-3-hydroxy-dodecanoyl-ACP hydro-lyase (EC 4.2.1.59), no gene assigned.
- 11-methyl-trans-dodec-2-enoyl-ACP + H+ + NADPH => 11-methyl-dodecanoyl-ACP + NADP+ in the cytoplasm. 11mtddec2eACP[c][e]:nad[c]P+ oxidoreductase (A-specific) (EC 1.3.1.10), no gene assigned.
- 11-methyl-dodecanoyl-ACP + H+ + Malonyl-[acyl-carrier protein] => 13-methyl-3-oxo-tetra-decanoyl-ACP + acyl carrier protein + CO2 in the cytoplasm. 11-methyl-dodecanoyl-ACPmalonyl-[acyl-carrier-protein] C-acyltransferase (decarboxylating) (EC 2.3.1.41), encoded by (Paenibacillus_graminis_RSA19.RAST.CDS.369 or Paenibacillus_graminis_RSA19.RAST.CDS.1375) and (Paenibacillus_graminis_RSA19.RAST.CDS.7172 or Paenibacillus_graminis_RSA19.RAST.CDS.373 or Paenibacillus_graminis_RSA19.RAST.CDS.4071).
- 13-methyl-3-oxo-tetra-decanoyl-ACP + H+ + NADPH <=> 13-methyl-3-hydroxy-tetra-decanoyl-ACP + NADP+ in the cytoplasm. 13-methyl-3-oxo-tetra-decanoyl-ACPNADP+ oxidoreductase (EC 1.1.1.100), encoded by Paenibacillus_graminis_RSA19.RAST.CDS.1299 or Paenibacillus_graminis_RSA19.RAST.CDS.6705 or Paenibacillus_graminis_RSA19.RAST.CDS.596 or Paenibacillus_graminis_RSA19.RAST.CDS.7179 or Paenibacillus_graminis_RSA19.RAST.CDS.188 or Paenibacillus_graminis_RSA19.RAST.CDS.3171 or Paenibacillus_graminis_RSA19.RAST.CDS.3457 or Paenibacillus_graminis_RSA19.RAST.CDS.3250 or Paenibacillus_graminis_RSA19.RAST.CDS.371 or Paenibacillus_graminis_RSA19.RAST.CDS.1262 or Paenibacillus_graminis_RSA19.RAST.CDS.3785 or Paenibacillus_graminis_RSA19.RAST.CDS.6226 or Paenibacillus_graminis_RSA19.RAST.CDS.618 or Paenibacillus_graminis_RSA19.RAST.CDS.1985 or Paenibacillus_graminis_RSA19.RAST.CDS.1017 or Paenibacillus_graminis_RSA19.RAST.CDS.6535 or Paenibacillus_graminis_RSA19.RAST.CDS.174 or Paenibacillus_graminis_RSA19.RAST.CDS.959 or Paenibacillus_graminis_RSA19.RAST.CDS.2146 or Paenibacillus_graminis_RSA19.RAST.CDS.4128 or Paenibacillus_graminis_RSA19.RAST.CDS.2573 or Paenibacillus_graminis_RSA19.RAST.CDS.4579 or Paenibacillus_graminis_RSA19.RAST.CDS.3405 or Paenibacillus_graminis_RSA19.RAST.CDS.2823 or Paenibacillus_graminis_RSA19.RAST.CDS.5842 or Paenibacillus_graminis_RSA19.RAST.CDS.915 or Paenibacillus_graminis_RSA19.RAST.CDS.4046.
- 13-methyl-3-hydroxy-tetra-decanoyl-ACP => 13-methyl-trans-tetra-dec-2-enoyl-ACP + H2O in the cytoplasm. 13-methyl-3-hydroxy-tetra-decanoyl-ACP hydro-lyase (EC 4.2.1.59), no gene assigned.
- 13-methyl-trans-tetra-dec-2-enoyl-ACP + H+ + NADPH => 13-methyl-tetra-decanoyl-ACP + NADP+ in the cytoplasm. 13mtmrs2eACP[c][e]:nad[c]P+ oxidoreductase (A-specific) (EC 1.3.1.10), no gene assigned.
- 13-methyl-tetra-decanoyl-ACP + H+ + Malonyl-[acyl-carrier protein] => 15-methyl-3-oxo-hexa-decanoyl-ACP + acyl carrier protein + CO2 in the cytoplasm. 13-methyl-tetra-decanoyl-ACPmalonyl-[acyl-carrier-protein] C-acyltransferase (decarboxylating) (EC 2.3.1.41), encoded by (Paenibacillus_graminis_RSA19.RAST.CDS.369 or Paenibacillus_graminis_RSA19.RAST.CDS.1375) and (Paenibacillus_graminis_RSA19.RAST.CDS.4071 or Paenibacillus_graminis_RSA19.RAST.CDS.373 or Paenibacillus_graminis_RSA19.RAST.CDS.7172).
- 15-methyl-3-oxo-hexa-decanoyl-ACP + H+ + NADPH <=> 15-methyl-3-hydroxy-hexa-decanoyl-ACP + NADP+ in the cytoplasm. 15-methyl-3-oxo-hexa-decanoyl-ACPNADP+ oxidoreductase (EC 1.1.1.100), encoded by Paenibacillus_graminis_RSA19.RAST.CDS.1017 or Paenibacillus_graminis_RSA19.RAST.CDS.1985 or Paenibacillus_graminis_RSA19.RAST.CDS.2146 or Paenibacillus_graminis_RSA19.RAST.CDS.6535 or Paenibacillus_graminis_RSA19.RAST.CDS.174 or Paenibacillus_graminis_RSA19.RAST.CDS.959 or Paenibacillus_graminis_RSA19.RAST.CDS.2823 or Paenibacillus_graminis_RSA19.RAST.CDS.5842 or Paenibacillus_graminis_RSA19.RAST.CDS.4128 or Paenibacillus_graminis_RSA19.RAST.CDS.3405 or Paenibacillus_graminis_RSA19.RAST.CDS.4579 or Paenibacillus_graminis_RSA19.RAST.CDS.2573 or Paenibacillus_graminis_RSA19.RAST.CDS.4046 or Paenibacillus_graminis_RSA19.RAST.CDS.915 or Paenibacillus_graminis_RSA19.RAST.CDS.596 or Paenibacillus_graminis_RSA19.RAST.CDS.7179 or Paenibacillus_graminis_RSA19.RAST.CDS.1299 or Paenibacillus_graminis_RSA19.RAST.CDS.6705 or Paenibacillus_graminis_RSA19.RAST.CDS.3457 or Paenibacillus_graminis_RSA19.RAST.CDS.3171 or Paenibacillus_graminis_RSA19.RAST.CDS.188 or Paenibacillus_graminis_RSA19.RAST.CDS.1262 or Paenibacillus_graminis_RSA19.RAST.CDS.3250 or Paenibacillus_graminis_RSA19.RAST.CDS.371 or Paenibacillus_graminis_RSA19.RAST.CDS.618 or Paenibacillus_graminis_RSA19.RAST.CDS.6226 or Paenibacillus_graminis_RSA19.RAST.CDS.3785.
- 15-methyl-3-hydroxy-hexa-decanoyl-ACP => 15-methyl-trans-hexa-dec-2-enoyl-ACP + H2O in the cytoplasm. 15-methyl-3-hydroxy-hexa-decanoyl-ACP hydro-lyase (EC 4.2.1.59), no gene assigned.
- 15-methyl-trans-hexa-dec-2-enoyl-ACP + H+ + NADPH => 15-methyl-hexa-decanoyl-ACP + NADP+ in the cytoplasm. 15mtpalm2eACP[c][e]:nad[c]P+ oxidoreductase (A-specific) (EC 1.3.1.10), no gene assigned.
- 2-methylbutanoyl-ACP,2-methylbutyryl-ACP + H+ + Malonyl-[acyl-carrier protein] => 4-methyl-3-oxo-hexanoyl-ACP + acyl carrier protein + CO2 in the cytoplasm. 4-methyl-3-oxo-hexanoyl-ACPmalonyl-[acyl-carrier-protein] C-acyltransferase (decarboxylating) (EC 2.3.1.41), encoded by (Paenibacillus_graminis_RSA19.RAST.CDS.1375 or Paenibacillus_graminis_RSA19.RAST.CDS.369) and (Paenibacillus_graminis_RSA19.RAST.CDS.373 or Paenibacillus_graminis_RSA19.RAST.CDS.4071 or Paenibacillus_graminis_RSA19.RAST.CDS.7172).
- 4-methyl-3-oxo-hexanoyl-ACP + H+ + NADPH <=> 4-methyl-3-hydroxy-hexanoyl-ACP + NADP+ in the cytoplasm. 4-methyl-3-oxo-hexanoyl-ACPNADP+ oxidoreductase (EC 1.1.1.100), encoded by Paenibacillus_graminis_RSA19.RAST.CDS.2146 or Paenibacillus_graminis_RSA19.RAST.CDS.6535 or Paenibacillus_graminis_RSA19.RAST.CDS.959 or Paenibacillus_graminis_RSA19.RAST.CDS.174 or Paenibacillus_graminis_RSA19.RAST.CDS.1017 or Paenibacillus_graminis_RSA19.RAST.CDS.1985 or Paenibacillus_graminis_RSA19.RAST.CDS.4046 or Paenibacillus_graminis_RSA19.RAST.CDS.915 or Paenibacillus_graminis_RSA19.RAST.CDS.5842 or Paenibacillus_graminis_RSA19.RAST.CDS.2823 or Paenibacillus_graminis_RSA19.RAST.CDS.4128 or Paenibacillus_graminis_RSA19.RAST.CDS.2573 or Paenibacillus_graminis_RSA19.RAST.CDS.4579 or Paenibacillus_graminis_RSA19.RAST.CDS.3405 or Paenibacillus_graminis_RSA19.RAST.CDS.3457 or Paenibacillus_graminis_RSA19.RAST.CDS.188 or Paenibacillus_graminis_RSA19.RAST.CDS.3171 or Paenibacillus_graminis_RSA19.RAST.CDS.7179 or Paenibacillus_graminis_RSA19.RAST.CDS.596 or Paenibacillus_graminis_RSA19.RAST.CDS.1299 or Paenibacillus_graminis_RSA19.RAST.CDS.6705 or Paenibacillus_graminis_RSA19.RAST.CDS.618 or Paenibacillus_graminis_RSA19.RAST.CDS.6226 or Paenibacillus_graminis_RSA19.RAST.CDS.3785 or Paenibacillus_graminis_RSA19.RAST.CDS.3250 or Paenibacillus_graminis_RSA19.RAST.CDS.1262 or Paenibacillus_graminis_RSA19.RAST.CDS.371.

Subsystem: Fatty acid synthesis